Organism: Bordetella genomosp. 8. Proteins placed by automatic annotation (unreviewed entries).

Sub-pathway: GMP from XMP (L-Gln route)
Step 1 of 1: GMP synthase (glutamine-hydrolyzing) (EC 6.3.5.2). Genes: guaA (CAL12_17030, A0A1W6YP58)
  XMP + L-glutamine + ATP + H2O = GMP + L-glutamate + AMP + diphosphate + 2 H(+) [RHEA:11680]

Pathway: GMP biosynthesis (purine metabolism) in Bordetella genomosp. 8.
